Aminoacyl-tRNA synthetases in Finegoldia magna ATCC 29328

Genome GCF_000010185.1 (Tissierellia); 23 of 26 orthologous groups present.

- AlaS, Alanyl-tRNA synthetase (COG0013; EC 6.1.1.7): FMG_RS03395 (WP_012290527.1, 873 aa)
- AsnS, Aspartyl/asparaginyl-tRNA synthetase (COG0017; EC 6.1.1.22): FMG_RS03375 (WP_012290525.1, 461 aa)
- ArgS, Arginyl-tRNA synthetase (COG0018; EC 6.1.1.19): FMG_RS04625 (WP_012290674.1, 564 aa)
- AspS, Aspartyl-tRNA synthetase (COG0173; EC 6.1.1.12): FMG_RS04600 (WP_012290669.1, 588 aa)
- CysS, Cysteinyl-tRNA synthetase (COG0215; EC 6.1.1.16): FMG_RS02200 (WP_012290390.1, 462 aa)
- GatA, Asp-tRNAAsn/Glu-tRNAGln amidotransferase A subunit or related amidase (COG0154; EC 6.3.5.7): FMG_RS03110 (WP_002839402.1, 463 aa)
- GatB, Asp-tRNAAsn/Glu-tRNAGln amidotransferase B subunit (COG0064): FMG_RS03115 (WP_002838180.1, 473 aa)
- GatC, Asp-tRNAAsn/Glu-tRNAGln amidotransferase C subunit (COG0721): FMG_RS03105 (WP_002839337.1, 93 aa)
- GlyS, Glycyl-tRNA synthetase beta subunit (COG0751; EC 6.1.1.14): FMG_RS03995 (WP_012290598.1, 562 aa)
- GRS1, Glycyl-tRNA synthetase (COG0423; EC 6.1.1.14): FMG_RS04760 (WP_012290691.1, 465 aa)
- HisS, Histidyl-tRNA synthetase (COG0124; EC 6.1.1.21): FMG_RS03755 (WP_012290567.1, 431 aa)
- IleS, Isoleucyl-tRNA synthetase (COG0060; EC 6.1.1.5): FMG_RS05840 (WP_012290829.1, 1035 aa)
- LeuS, Leucyl-tRNA synthetase (COG0495; EC 6.1.1.4): FMG_RS03380 (WP_012290526.1, 802 aa)
- LysU, Lysyl-tRNA synthetase (class II) (COG1190; EC 6.1.1.6): FMG_RS05235 (WP_012290758.1, 636 aa)
- MetG, Methionyl-tRNA synthetase (COG0143; EC 6.1.1.10): FMG_RS02860 (WP_012290469.1, 666 aa)
- PheS, Phenylalanyl-tRNA synthetase alpha subunit (COG0016; EC 6.1.1.20): FMG_RS04650 (WP_041250598.1, 340 aa)
- PheT, Phenylalanyl-tRNA synthetase beta subunit (COG0072; EC 6.1.1.20): FMG_RS04645 (WP_012290677.1, 790 aa)
- ProS, Prolyl-tRNA synthetase (COG0442; EC 6.1.1.15): FMG_RS00750 (WP_002841123.1, 576 aa)
- SerS, Seryl-tRNA synthetase (COG0172; EC 6.1.1.11): FMG_RS00505 (WP_012290174.1, 421 aa)
- TrpS, Tryptophanyl-tRNA synthetase (COG0180; EC 6.1.1.2): FMG_RS07735 (WP_012291118.1, 360 aa)
- TyrS, Tyrosyl-tRNA synthetase (COG0162; EC 6.1.1.1): FMG_RS07620 (WP_012291102.1, 415 aa)
- ThrS, Threonyl-tRNA synthetase (COG0441; EC 6.1.1.3): FMG_RS03260 (WP_012290509.1, 540 aa), FMG_RS03760 (WP_012290568.1, 634 aa)
- ValS, Valyl-tRNA synthetase (COG0525; EC 6.1.1.9): FMG_RS04345 (WP_012290640.1, 872 aa)
Not found in this genome: GlyQ (COG0752), LysS (COG1384), SepRS (COG2024)
